Polypeptide chain elongation in Thalassiosira pseudonana

Class: Protein biosynthesis. Proteins placed by automatic annotation (unreviewed entries).

Other members. Genes: THAPSDRAFT_1889 (B8BS79), THAPSDRAFT_13884 (B8CEB9), THAPSDRAFT_25629 (B8CET1)
